Pathway: Pentose phosphate pathway - Paracoccus suum
KEGG pathway pars00030
Organism: Paracoccus suum (Prokaryotes > Bacteria > Alphaproteobacteria > Paracoccus)
Projected from a reference pathway through KEGG orthologs, so not all of it need apply to this organism.
Only part of this genome's gene assignments is listed here.
Class: Metabolism > Carbohydrate metabolism

The pentose phosphate pathway is a process of glucose turnover that produces NADPH as reducing equivalents and pentoses as essential parts of nucleotides. There are two different phases in the pathway. One is irreversible oxidative phase in which glucose-6P is converted to ribulose-5P by oxidative decarboxylation, and NADPH is generated. The other is reversible non-oxidative phase in which phosphorylated sugars are interconverted to generate xylulose-5P, ribulose-5P, and ribose-5P. Phosphoribosyl pyrophosphate (PRPP) formed from ribose-5P is an activated compound used in the biosynthesis of histidine and purine/pyrimidine nucleotides. This pathway map also shows the Entner-Doudoroff pathway where 6-P-gluconate is dehydrated and then cleaved into pyruvate and glyceraldehyde-3P.

## Pentose phosphate pathway, non-oxidative phase, fructose-6P => ribose-5P (module M00007, complete in this genome)
1. D-Fructose 6-phosphate + D-Glyceraldehyde 3-phosphate <=> D-Erythrose 4-phosphate + D-Xylulose 5-phosphate (R01067, EC 2.2.1.1). Catalysed by transketolase: tkt (DRW48_07920), tkt (DRW48_12595).
2. D-Erythrose 4-phosphate + D-Fructose 6-phosphate <=> Sedoheptulose 7-phosphate + D-Glyceraldehyde 3-phosphate. Sedoheptulose 7-phosphate + D-Glyceraldehyde 3-phosphate <=> D-Erythrose 4-phosphate + D-Fructose 6-phosphate (R08575, EC 2.2.1.2). Catalysed by transaldolase: fsa (DRW48_01245).
3. Sedoheptulose 7-phosphate + D-Glyceraldehyde 3-phosphate <=> D-Ribose 5-phosphate + D-Xylulose 5-phosphate (R01641, EC 2.2.1.1). Catalysed by transketolase: tkt.
4. D-Xylulose 5-phosphate <=> D-Ribulose 5-phosphate. D-Ribulose 5-phosphate <=> D-Xylulose 5-phosphate (R01529, EC 5.1.3.1). Catalysed by ribulose-phosphate 3-epimerase: DRW48_12620.
5. D-Ribulose 5-phosphate <=> D-Ribose 5-phosphate. D-Ribose 5-phosphate <=> D-Ribulose 5-phosphate (R01056, EC 5.3.1.6). Catalysed by ribose 5-phosphate isomerase A: DRW48_09340.

## Entner-Doudoroff pathway, glucose-6P => glyceraldehyde-3P + pyruvate (module M00008, complete in this genome)
1. beta-D-Glucose 6-phosphate => D-Glucono-1,5-lactone 6-phosphate. beta-D-Glucose 6-phosphate + NADP+ <=> D-Glucono-1,5-lactone 6-phosphate + NADPH + H+ (R02736, EC 1.1.1.363, 1.1.1.49). Catalysed by glucose-6-phosphate 1-dehydrogenase: zwf (DRW48_07750).
2. D-Glucono-1,5-lactone 6-phosphate => 6-Phospho-D-gluconate. D-Glucono-1,5-lactone 6-phosphate + H2O <=> 6-Phospho-D-gluconate (R02035, EC 3.1.1.31). Catalysed by 6-phosphogluconolactonase: pgl (DRW48_07755).
3. 6-Phospho-D-gluconate => 2-Dehydro-3-deoxy-6-phospho-D-gluconate. 6-Phospho-D-gluconate <=> 2-Dehydro-3-deoxy-6-phospho-D-gluconate + H2O (R02036, EC 4.2.1.12). Catalysed by phosphogluconate dehydratase: DRW48_07730.
4. 2-Dehydro-3-deoxy-6-phospho-D-gluconate <=> D-Glyceraldehyde 3-phosphate + Pyruvate (R05605, EC 4.1.2.14). Catalysed by 2-dehydro-3-deoxyphosphogluconate aldolase / (4S)-4-hydroxy-2-oxoglutarate aldolase: eda (DRW48_07770).

## Pentose phosphate pathway (Pentose phosphate cycle) (module M00004, partly present)
1. beta-D-Glucose 6-phosphate => D-Glucono-1,5-lactone 6-phosphate. Reaction R02736 (zwf), as in step 1 of module M00008. Alternatively: beta-D-Glucose 6-phosphate + NAD+ <=> D-Glucono-1,5-lactone 6-phosphate + NADH + H+ (R10907, EC 1.1.1.363). Catalysed by glucose-6-phosphate 1-dehydrogenase: zwf.
2. D-Glucono-1,5-lactone 6-phosphate => 6-Phospho-D-gluconate. Reaction R02035 (pgl), as in step 2 of module M00008.
3. 6-Phospho-D-gluconate => D-Ribulose 5-phosphate. Reaction R01528 or R10221.
4. D-Ribulose 5-phosphate <=> D-Xylulose 5-phosphate. Reaction R01529 (DRW48_12620), as in step 4 of module M00007.
5. From the product of step 3: D-Ribulose 5-phosphate <=> D-Ribose 5-phosphate. Reaction R01056 (DRW48_09340), as in step 5 of module M00007.
6. D-Ribose 5-phosphate + D-Xylulose 5-phosphate <=> Sedoheptulose 7-phosphate + D-Glyceraldehyde 3-phosphate. Reaction R01641 (tkt), as in step 3 of module M00007.
7. Sedoheptulose 7-phosphate + D-Glyceraldehyde 3-phosphate <=> D-Erythrose 4-phosphate + D-Fructose 6-phosphate. Reaction R08575 (fsa), as in step 2 of module M00007.
8. D-Erythrose 4-phosphate + D-Xylulose 5-phosphate <=> D-Fructose 6-phosphate + D-Glyceraldehyde 3-phosphate. Reaction R01067 (tkt), as in step 1 of module M00007.
9. D-Fructose 6-phosphate <=> alpha-D-Glucose 6-phosphate. alpha-D-Glucose 6-phosphate <=> D-Fructose 6-phosphate (R13199, EC 5.3.1.9). Catalysed by glucose-6-phosphate isomerase: DRW48_07760.
10. alpha-D-Glucose 6-phosphate <=> beta-D-Glucose 6-phosphate (R02739, EC 5.3.1.9). Catalysed by glucose-6-phosphate isomerase: DRW48_07760.

## Formaldehyde assimilation, ribulose monophosphate pathway (module M00345, partly present)
1. D-Ribulose 5-phosphate + Formaldehyde <=> D-arabino-Hex-3-ulose 6-phosphate. Reaction R05338.
2. D-arabino-Hex-3-ulose 6-phosphate <=> D-Fructose 6-phosphate. Reaction R05339.
3. D-Fructose 6-phosphate => D-Fructose 1,6-bisphosphate. ATP + D-Fructose 6-phosphate <=> ADP + D-Fructose 1,6-bisphosphate (R00756, EC 2.7.1.11). Catalysed by 6-phosphofructokinase 2: DRW48_15775.
4. D-Fructose 1,6-bisphosphate <=> D-Glyceraldehyde 3-phosphate. D-Fructose 1,6-bisphosphate <=> Glycerone phosphate + D-Glyceraldehyde 3-phosphate (R01068, EC 4.1.2.13). Catalysed by fructose-bisphosphate aldolase, class II: DRW48_12600; fructose-bisphosphate aldolase, class I: DRW48_10145.

## Further reactions
  D-Ribose 5-phosphate <=> 5-Phospho-alpha-D-ribose 1-diphosphate. ATP + D-Ribose 5-phosphate <=> AMP + 5-Phospho-alpha-D-ribose 1-diphosphate (R01049, EC 2.7.6.1). Catalysed by ribose-phosphate pyrophosphokinase: DRW48_15690.
  2-Dehydro-3-deoxy-D-gluconate => 2-Dehydro-3-deoxy-6-phospho-D-gluconate. ATP + 2-Dehydro-3-deoxy-D-gluconate <=> ADP + 2-Dehydro-3-deoxy-6-phospho-D-gluconate (R01541, EC 2.7.1.45). Catalysed by 2-dehydro-3-deoxygluconokinase: DRW48_13825.
  D-Fructose 1,6-bisphosphate => D-Fructose 6-phosphate. D-Fructose 1,6-bisphosphate + H2O <=> D-Fructose 6-phosphate + Orthophosphate (R00762, EC 3.1.3.11). Catalysed by fructose-1,6-bisphosphatase I: DRW48_12585; fructose-1,6-bisphosphatase II / sedoheptulose-1,7-bisphosphatase: glpX (DRW48_10230).
  alpha-D-Glucose 6-phosphate <=> beta-D-Fructose 6-phosphate (R02740, EC 5.3.1.9). Catalysed by glucose-6-phosphate isomerase: DRW48_07760.
  D-Glycerate => 2-Phospho-D-glycerate. D-Glycerate + ATP <=> 2-Phospho-D-glycerate + ADP (R08572, EC 2.7.1.165). Catalysed by glycerate 2-kinase: DRW48_00295.
  D-Ribose <=> D-Ribose 5-phosphate. ATP + D-Ribose <=> ADP + D-Ribose 5-phosphate (R01051, EC 2.7.1.15). Catalysed by ribokinase: rbsK (DRW48_04195), DRW48_13290.
  alpha-D-Ribose 1-phosphate <=> D-Ribose 5-phosphate (R01057, EC 5.4.2.7). Catalysed by phosphopentomutase: DRW48_09015.
  2-Deoxy-D-ribose 1-phosphate <=> 2-Deoxy-D-ribose 5-phosphate (R02749, EC 5.4.2.7). Catalysed by phosphopentomutase: DRW48_09015.
  2-Deoxy-D-ribose 5-phosphate <=> D-Glyceraldehyde 3-phosphate. 2-Deoxy-D-ribose 5-phosphate <=> D-Glyceraldehyde 3-phosphate + Acetaldehyde (R01066, EC 4.1.2.4). Catalysed by deoxyribose-phosphate aldolase: deoC (DRW48_07400).
  Deoxyribose <=> 2-Deoxy-D-ribose 5-phosphate. 2-Deoxy-D-ribose 5-phosphate + ADP <=> Deoxyribose + ATP (R02750, EC 2.7.1.15, 2.7.1.229). Catalysed by ribokinase: rbsK, DRW48_13290.
  D-Ribose 1,5-bisphosphate => 5-Phospho-alpha-D-ribose 1-diphosphate. D-Ribose 1,5-bisphosphate + ATP <=> 5-Phospho-alpha-D-ribose 1-diphosphate + ADP (R06836, EC 2.7.4.23). Catalysed by ribose 1,5-bisphosphokinase: phnN (DRW48_02355).

## Modules complete in this genome
  PRPP biosynthesis, ribose-5P => PRPP (M00005)
  Pentose phosphate pathway, non-oxidative phase, fructose-6P => ribose-5P (M00007)
  Entner-Doudoroff pathway, glucose-6P => glyceraldehyde-3P + pyruvate (M00008)
